Organism: Paenilisteria rustica. Proteins placed by automatic annotation (unreviewed entries).

Member: coproporphyrinogen III oxidase (coproporphyrin-forming) (EC 1.3.3.15). Genes: hemG (HPK16_11905, A0A7W1T7S4), hemY (HPK16_05960, A0A7W1YFS6)
  coproporphyrinogen III + 3 O2 = coproporphyrin III + 3 H2O2 [RHEA:43436]
Member: coproporphyrin ferrochelatase (EC 4.99.1.9). Genes: hemH (HPK16_05965, A0A7W1T5K9)
  Fe-coproporphyrin III + 2 H(+) = coproporphyrin III + Fe(2+) [RHEA:49572]

Pathway: protoheme biosynthesis (porphyrin-containing compound metabolism) in Paenilisteria rustica.
